Ligand: CDCP1
Organism: Pan troglodytes

Receptors in cell-cell communication lists:
CD6: listed by ConnectomeDB2025; inferred from the human pair; PMID 28760953, 39455095